Exopolysaccharide biosynthesis - Chitinophaga sancti
KEGG pathway csac00543
Organism: Chitinophaga sancti (Prokaryotes > Bacteria > Bacteroidota > Chitinophaga)
Projected from a reference pathway through KEGG orthologs, so not all of it need apply to this organism.
Class: Metabolism > Glycan biosynthesis and metabolism

Genes
- SIO70_12835: WcaI family glycosyltransferase [K03208]
- SIO70_28425: WcaI family glycosyltransferase [K03208]
- SIO70_12830: WcaF family extracellular polysaccharide biosynthesis acetyltransferase [K03818; EC 2.3.1.-]
- SIO70_06870: MBOAT family O-acyltransferase [K19294]
- SIO70_07400: MBOAT family O-acyltransferase [K19294]
- SIO70_30815: MBOAT family O-acyltransferase [K19294]
- SIO70_12360: serine O-acetyltransferase [K00640; EC 2.3.1.30]
